AGORA2 Lactobacillus delbrueckii subsp lactis DSM 20072: Pentose phosphate pathway
Organism: Lactobacillus delbrueckii subsp lactis DSM 20072
11 reactions and 10 genes.
Reactions are grouped by the subsystem they have in other AGORA2 strains.

1. Deoxyribokinase (DRBK), EC 2.7.1.15
   ATP + 2-deoxy-D-ribose -> 2-deoxy-D-ribose 5-phosphate(2-) + ADP + proton  (cytoplasm)
   Genes: HMPREF5505_RS07580

2. Glucose 6-Phosphate Dehydrogenase (G6PDH2r), EC 1.1.1.363, 1.1.1.49
   D-Glucose 6-phosphate + Nicotinamide adenine dinucleotide phosphate <-> 6-phospho-D-glucono-1,5-lactone + proton + Nicotinamide adenine dinucleotide phosphate - reduced  (cytoplasm)
   Genes: HMPREF5505_RS02550

3. Phosphogluconate Dehydrogenase (GND), EC 1.1.1.351, 1.1.1.44
   6-Phospho-D-gluconate + Nicotinamide adenine dinucleotide phosphate -> Carbon dioxide + Nicotinamide adenine dinucleotide phosphate - reduced + D-ribulose 5-phosphate(2-)  (cytoplasm)
   Genes: HMPREF5505_RS05350 or HMPREF5505_RS05350

4. Ribulose 5-Phosphate 3-Epimerase (RPE), EC 5.1.3.1
   D-ribulose 5-phosphate(2-) <-> D-xylulose 5-phosphate(2-)  (cytoplasm)
   Genes: HMPREF5505_RS07585

5. D-Xylulose 5-phosphate D-glyceraldehyde-3-phosphate-lyase (XU5PG3PL), EC 4.1.2.22
   hydrogenphosphate + D-xylulose 5-phosphate(2-) -> Acetyl phosphate + Glyceraldehyde 3-phosphate + Water  (cytoplasm)
   Genes: HMPREF5505_RS07605

6. Ribose-5-Phosphate Isomerase (RPI), EC 5.3.1.6
   alpha-D-Ribose 5-phosphate <-> D-ribulose 5-phosphate(2-)  (cytoplasm)
   Genes: HMPREF5505_RS07590

7. phosphogluconate dehydrogenase, NAD-dependent (GND2)
   6-Phospho-D-gluconate + Nicotinamide adenine dinucleotide -> Carbon dioxide + Nicotinamide adenine dinucleotide - reduced + D-ribulose 5-phosphate(2-)  (cytoplasm)
   Genes: HMPREF5505_RS05350

8. ATPSedoheptulose 7-phosphate 1-phosphotransferase (PFK_3), EC 2.7.1.11
   ATP + Sedoheptulose 7-phosphate -> ADP + proton + Sedoheptulose 1,7-bisphosphate  (cytoplasm)
   Genes: HMPREF5505_RS08960 or HMPREF5505_RS03305

9. Sedoheptulose 1,7-bisphosphate D-glyceraldehyde-3-phosphate-lyase (FBA3), EC 4.1.2.13
   Sedoheptulose 1,7-bisphosphate <-> Dihydroxyacetone phosphate + D-Erythrose 4-phosphate  (cytoplasm)
   Genes: HMPREF5505_RS02320

10. Ribokinase (RBK), EC 2.7.1.15
   ATP + D-ribose -> ADP + proton + alpha-D-Ribose 5-phosphate  (cytoplasm)
   Genes: HMPREF5505_RS07580

11. Phosphoribosylpyrophosphate Synthetase (PRPPS), EC 2.7.6.1
   ATP + alpha-D-Ribose 5-phosphate <-> AMP + proton + 5-Phospho-alpha-D-ribose 1-diphosphate  (cytoplasm)
   Genes: HMPREF5505_RS06740

Genes: HMPREF5505_RS07580, HMPREF5505_RS02320, HMPREF5505_RS02550, HMPREF5505_RS05350, HMPREF5505_RS08960, HMPREF5505_RS03305, HMPREF5505_RS06740, HMPREF5505_RS07585, HMPREF5505_RS07590, HMPREF5505_RS07605